Glutathione biosynthesis in Kribbella jiaozuonensis

Class: Sulfur metabolism. Proteins placed by automatic annotation (unreviewed entries).

Sub-pathway: glutathione from L-cysteine and L-glutamate
Step 2 of 2: glutathione synthase (EC 6.3.2.3). Genes: gshB (FDA38_05345, A0A4U3M4G8)
  gamma-L-glutamyl-L-cysteine + glycine + ATP = glutathione + ADP + phosphate + H(+) [RHEA:13557]
